Acetyl-CoA biosynthesis in Caldovatus sediminis

Class: Metabolic intermediate biosynthesis. Proteins placed by automatic annotation (unreviewed entries).

Sub-pathway: acetyl-CoA from acetate
Step 1 of 2: acetate kinase (EC 2.7.2.1). Genes: ackA (GCM10010964_03240, A0A8J2Z824)
  acetate + ATP = acetyl phosphate + ADP [RHEA:11352]
